L-histidine biosynthesis in Halopseudomonas pachastrellae

Class: Amino-acid biosynthesis. Proteins placed by automatic annotation (unreviewed entries).

Sub-pathway: L-histidine from 5-phospho-alpha-D-ribose 1-diphosphate
Step 1 of 9: ATP phosphoribosyltransferase (EC 2.4.2.17). Genes: hisG (BXT89_16780, A0A1S8DB46)
  1-(5-phospho-beta-D-ribosyl)-ATP + diphosphate = 5-phospho-alpha-D-ribose 1-diphosphate + ATP [RHEA:18473]
Step 2 of 9: phosphoribosyl-ATP diphosphatase (EC 3.6.1.31). Genes: hisE (BXT89_03910, A0A1S8DI49)
  1-(5-phospho-beta-D-ribosyl)-ATP + H2O = 1-(5-phospho-beta-D-ribosyl)-5'-AMP + diphosphate + H(+) [RHEA:22828]
Step 3 of 9: phosphoribosyl-AMP cyclohydrolase (EC 3.5.4.19); phosphoribosyl-ATP diphosphatase (EC 3.6.1.31). Genes: hisI (BXT89_03905, A0A1S8DI88)
  1-(5-phospho-beta-D-ribosyl)-5'-AMP + H2O = 1-(5-phospho-beta-D-ribosyl)-5-[(5-phospho-beta-D-ribosylamino)methylideneamino]imidazole-4-carboxamide [RHEA:20049]
  1-(5-phospho-beta-D-ribosyl)-ATP + H2O = 1-(5-phospho-beta-D-ribosyl)-5'-AMP + diphosphate + H(+) [RHEA:22828]
Step 4 of 9: 1-(5-phosphoribosyl)-5-[(5-phosphoribosylamino)methylideneamino]imidazole-4-carboxamide isomerase (EC 5.3.1.16). Genes: hisA (BXT89_13560, A0A1S8DE82)
  1-(5-phospho-beta-D-ribosyl)-5-[(5-phospho-beta-D-ribosylamino)methylideneamino]imidazole-4-carboxamide = 5-[(5-phospho-1-deoxy-D-ribulos-1-ylimino)methylamino]-1-(5-phospho-beta-D-ribosyl)imidazole-4-carboxamide [RHEA:15469]
Step 5 of 9: imidazole glycerol-phosphate synthase (EC 4.3.2.10). Genes: hisF (BXT89_13565, A0A1S8DF79)
  5-[(5-phospho-1-deoxy-D-ribulos-1-ylimino)methylamino]-1-(5-phospho-beta-D-ribosyl)imidazole-4-carboxamide + L-glutamine = D-erythro-1-(imidazol-4-yl)glycerol 3-phosphate + 5-amino-1-(5-phospho-beta-D-ribosyl)imidazole-4-carboxamide + L-glutamate + H(+) [RHEA:24793]
Step 5 of 9: imidazole glycerol-phosphate synthase (EC 4.3.2.10); glutaminase (EC 3.5.1.2). Genes: hisH (BXT89_13555, A0A1S8DFH2)
  5-[(5-phospho-1-deoxy-D-ribulos-1-ylimino)methylamino]-1-(5-phospho-beta-D-ribosyl)imidazole-4-carboxamide + L-glutamine = D-erythro-1-(imidazol-4-yl)glycerol 3-phosphate + 5-amino-1-(5-phospho-beta-D-ribosyl)imidazole-4-carboxamide + L-glutamate + H(+) [RHEA:24793]
  L-glutamine + H2O = L-glutamate + NH4(+) [RHEA:15889]
Step 6 of 9: imidazoleglycerol-phosphate dehydratase (EC 4.2.1.19). Genes: hisB (BXT89_13550, A0A1S8DEK5)
  D-erythro-1-(imidazol-4-yl)glycerol 3-phosphate = 3-(imidazol-4-yl)-2-oxopropyl phosphate + H2O [RHEA:11040]
Step 7 of 9: histidinol-phosphate transaminase (EC 2.6.1.9). Genes: hisC (BXT89_16770, A0A1S8DCV7), hisC (BXT89_08610, A0A1S8DI47)
  L-histidinol phosphate + 2-oxoglutarate = 3-(imidazol-4-yl)-2-oxopropyl phosphate + L-glutamate [RHEA:23744]
Step 9 of 9: histidinol dehydrogenase (EC 1.1.1.23). Genes: hisD (BXT89_16775, A0A1S8DE13)
  L-histidinol + 2 NAD(+) + H2O = L-histidine + 2 NADH + 3 H(+) [RHEA:20641]

Not placed at a step:
Other members. Genes: hisZ (BXT89_16035, A0A1S8DBI8)
